Serine biosynthesis in Prosthecochloris aestuarii DSM 271

Genome GCF_000020625.1 (Chlorobiota); 2 of 4 orthologous groups present.

- SerB, Phosphoserine phosphatase (COG0560; EC 3.1.3.3): PAES_RS01570 (WP_012504908.1, 410 aa)
  (1) O-phospho-L-serine + H2O = L-serine + phosphate. (2) O-phospho-D-serine + H2O = D-serine + phosphate
- GlyA, Glycine/serine hydroxymethyltransferase (COG0112; EC 2.1.2.1): PAES_RS02910 (WP_012505177.1, 440 aa)
  (6R)-5,10-methylene-5,6,7,8-tetrahydrofolate + glycine + H2O = (6S)-5,6,7,8-tetrahydrofolate + L-serine
Not found in this genome: SerA (COG0111), SerC (COG1932)
